A KEGG organism pathway
Organism: Nocardioides daphniae (Prokaryotes > Bacteria > Actinomycetota > Nocardioides)
Projected from a reference pathway through KEGG orthologs, so not all of it need apply to this organism.

[Reactions]
  3-Hydroxy-3-(4-methylpent-3-en-1-yl)glutaryl-CoA => 7-Methyl-3-oxo-6-octenoyl-CoA. 3-Hydroxy-3-(4-methylpent-3-en-1-yl)glutaryl-CoA <=> 7-Methyl-3-oxo-6-octenoyl-CoA + Acetate (R08090, EC 4.1.3.4). Catalysed by hydroxymethylglutaryl-CoA lyase: E2C04_00975.
  7-Methyl-3-oxo-6-octenoyl-CoA => 5-Methylhex-4-enoyl-CoA. 7-Methyl-3-oxo-6-octenoyl-CoA + CoA <=> 5-Methylhex-4-enoyl-CoA + Acetyl-CoA (R08091, EC 2.3.1.16). Catalysed by acetyl-CoA acyltransferase: E2C04_03250.
  (2E)-5-Methylhexa-2,4-dienoyl-CoA => 3-Hydroxy-5-methylhex-4-enoyl-CoA. (2E)-5-Methylhexa-2,4-dienoyl-CoA + H2O <=> 3-Hydroxy-5-methylhex-4-enoyl-CoA (R08093, EC 4.2.1.17). Catalysed by enoyl-CoA hydratase: E2C04_11755.
  5-Methyl-3-oxo-4-hexenoyl-CoA => 3-Methylcrotonyl-CoA. 5-Methyl-3-oxo-4-hexenoyl-CoA + CoA <=> 3-Methylcrotonyl-CoA + Acetyl-CoA (R08095, EC 2.3.1.16). Catalysed by acetyl-CoA acyltransferase: E2C04_03250.
  cis-2-Methyl-5-isopropylhexa-2,5-dienoyl-CoA => 3-Hydroxy-2,6-dimethyl-5-methylene-heptanoyl-CoA. cis-2-Methyl-5-isopropylhexa-2,5-dienoyl-CoA + H2O <=> 3-Hydroxy-2,6-dimethyl-5-methylene-heptanoyl-CoA (R06411, EC 4.2.1.17). Catalysed by enoyl-CoA hydratase: E2C04_11755.
  trans-2-Methyl-5-isopropylhexa-2,5-dienoyl-CoA => 3-Hydroxy-2,6-dimethyl-5-methylene-heptanoyl-CoA. trans-2-Methyl-5-isopropylhexa-2,5-dienoyl-CoA + H2O <=> 3-Hydroxy-2,6-dimethyl-5-methylene-heptanoyl-CoA (R06412, EC 4.2.1.17). Catalysed by enoyl-CoA hydratase: E2C04_11755.

This pathway is Pinene, camphor and geraniol degradation - Nocardioides daphniae.
KEGG pathway ndp00907
Class: Metabolism > Metabolism of terpenoids and polyketides
